One subsystem of EMBL GEMs Mycobacterium terrae CIP 104321, a genome-scale metabolic model of Mycobacterium terrae CIP 104321: 8 reactions and 10 genes.
The model file names no subsystems; reactions are grouped by the subsystem or pathway that their identifiers have in BiGG, VMH, KEGG or MetaCyc, so a group may be only a fragment of its pathway.

1. Glucose 6-phosphate dehydrogenase, EC 1.1.1.49
   D-Glucose 6-phosphate + NADP+ <-> 6-phospho-D-glucono-1,5-lactone + H+ + NADPH  (cytosol)
   Genes: WP_085259496.1 or WP_085259547.1

2. 6-phosphogluconolactonase, EC 3.1.1.31
   6-phospho-D-glucono-1,5-lactone + H2O -> 6-Phospho-D-gluconate + H+  (cytosol)
   Genes: WP_085259549.1

3. Phosphogluconate dehydrogenase, EC 1.1.1.44
   6-Phospho-D-gluconate + NADP+ -> CO2 + NADPH + D-Ribulose 5-phosphate  (cytosol)
   Genes: WP_085259409.1 or WP_085259443.1

4. Ribulose 5-phosphate 3-epimerase, EC 5.1.3.1
   D-Ribulose 5-phosphate <-> D-Xylulose 5-phosphate  (cytosol)
   Genes: WP_085259564.1

5. Transketolase, EC 2.2.1.1
   Alpha-D-Ribose 5-phosphate + D-Xylulose 5-phosphate <-> Glyceraldehyde 3-phosphate + Sedoheptulose 7-phosphate  (cytosol)
   Genes: WP_085259545.1 or WP_085260339.1

6. Transaldolase, EC 2.2.1.2
   Glyceraldehyde 3-phosphate + Sedoheptulose 7-phosphate <-> D-Erythrose 4-phosphate + D-Fructose 6-phosphate  (cytosol)
   Genes: WP_085259546.1

7. Transketolase, EC 2.2.1.1
   D-Erythrose 4-phosphate + D-Xylulose 5-phosphate <-> D-Fructose 6-phosphate + Glyceraldehyde 3-phosphate  (cytosol)
   Genes: WP_085259545.1 or WP_085260339.1

8. Ribose-5-phosphate isomerase, EC 5.3.1.6
   Alpha-D-Ribose 5-phosphate <-> D-Ribulose 5-phosphate  (cytosol)
   Genes: WP_085260304.1

Genes: WP_085259496.1, WP_085259547.1, WP_085259409.1, WP_085259443.1, WP_085259549.1, WP_085259564.1, WP_085260304.1, WP_085259546.1, WP_085259545.1, WP_085260339.1

Subsystem: Pentose phosphate pathway